Fatty acid degradation - Niabella insulamsoli
KEGG pathway nij00071
Organism: Niabella insulamsoli (Prokaryotes > Bacteria > Bacteroidota > Niabella)
Projected from a reference pathway through KEGG orthologs, so not all of it need apply to this organism.
Only part of this genome's gene assignments is listed here.
Class: Metabolism > Lipid metabolism

Reactions:
- 3-Oxohexanoyl-CoA <=> Butanoyl-CoA + Acetyl-CoA. Acetyl-CoA + Butanoyl-CoA <=> CoA + 3-Oxohexanoyl-CoA (R01177, EC 2.3.1.9). Catalysed by acetyl-CoA C-acetyltransferase: ABDK00_011260.
- Acetoacetyl-CoA <=> Acetyl-CoA. 2 Acetyl-CoA <=> CoA + Acetoacetyl-CoA (R00238, EC 2.3.1.9). Catalysed by acetyl-CoA C-acetyltransferase: ABDK00_011260.
